TRNA-queuosine biosynthesis in Chloroflexus islandicus

Class: tRNA modification. Proteins placed by automatic annotation (unreviewed entries).

Member: tRNA-guanosine(34) preQ1 transglycosylase (EC 2.4.2.29). Genes: tgt (A6A03_15830, A0A178M9Q8)
  7-aminomethyl-7-carbaguanine + guanosine(34) in tRNA = 7-aminomethyl-7-carbaguanosine(34) in tRNA + guanine [RHEA:24104]
